Pathway: Amino sugar and nucleotide sugar metabolism - Malaciobacter pacificus
KEGG pathway apai00520
Organism: Malaciobacter pacificus (Prokaryotes > Bacteria > Campylobacterota > Malaciobacter)
The steps and any description are KEGG's general ones. This genome's genes are matched to them by orthology.
Class: Metabolism > Carbohydrate metabolism

UDP-MurNAc biosynthesis, Fru-6P => UDP-MurNAc (module M00995, complete in this genome):
1) D-Fructose 6-phosphate => D-Glucosamine 6-phosphate. L-Glutamine + D-Fructose 6-phosphate <=> L-Glutamate + D-Glucosamine 6-phosphate (R00768, EC 2.6.1.16). Catalysed by glutamine---fructose-6-phosphate transaminase (isomerizing): glmS (APAC_0484).
2) D-Glucosamine 6-phosphate <=> alpha-D-Glucosamine 1-phosphate. alpha-D-Glucosamine 1-phosphate <=> D-Glucosamine 6-phosphate (R02060, EC 5.4.2.10). Catalysed by phosphoglucosamine mutase: glmM (APAC_0192).
3) alpha-D-Glucosamine 1-phosphate => N-Acetyl-alpha-D-glucosamine 1-phosphate. Acetyl-CoA + alpha-D-Glucosamine 1-phosphate <=> CoA + N-Acetyl-alpha-D-glucosamine 1-phosphate (R05332, EC 2.3.1.157). Catalysed by bifunctional UDP-N-acetylglucosamine pyrophosphorylase / glucosamine-1-phosphate N-acetyltransferase: glmU (APAC_2441).
4) N-Acetyl-alpha-D-glucosamine 1-phosphate => UDP-N-acetyl-alpha-D-glucosamine. UTP + N-Acetyl-alpha-D-glucosamine 1-phosphate <=> Diphosphate + UDP-N-acetyl-alpha-D-glucosamine (R00416, EC 2.7.7.23). Catalysed by bifunctional UDP-N-acetylglucosamine pyrophosphorylase / glucosamine-1-phosphate N-acetyltransferase: glmU.
5) UDP-N-acetyl-alpha-D-glucosamine => UDP-N-acetyl-3-(1-carboxyvinyl)-D-glucosamine. Phosphoenolpyruvate + UDP-N-acetyl-alpha-D-glucosamine <=> UDP-N-acetyl-3-(1-carboxyvinyl)-D-glucosamine + Orthophosphate (R00660, EC 2.5.1.7). Catalysed by UDP-N-acetylglucosamine 1-carboxyvinyltransferase: murA (APAC_1841).
6) UDP-N-acetyl-3-(1-carboxyvinyl)-D-glucosamine => UDP-N-acetylmuramate. UDP-N-acetylmuramate + NAD+ <=> UDP-N-acetyl-3-(1-carboxyvinyl)-D-glucosamine + NADH + H+ (R03191, EC 1.3.1.98). Catalysed by UDP-N-acetylmuramate dehydrogenase: murB (APAC_2465). Alternatively: UDP-N-acetylmuramate + NADP+ <=> UDP-N-acetyl-3-(1-carboxyvinyl)-D-glucosamine + NADPH + H+ (R03192, EC 1.3.1.98). Catalysed by UDP-N-acetylmuramate dehydrogenase: murB.

UDP-Glc biosynthesis, Glc => UDP-Glc (module M00549, partly present):
1) alpha-D-Glucose => alpha-D-Glucose 6-phosphate. Reaction R01786 or R02189. No gene is listed for this step.
2) alpha-D-Glucose 6-phosphate <=> D-Glucose 1-phosphate. D-Glucose 1-phosphate <=> alpha-D-Glucose 6-phosphate (R00959, EC 5.4.2.2). Catalysed by phosphomannomutase / phosphoglucomutase: APAC_1869, APAC_1996.
3) D-Glucose 1-phosphate <=> UDP-glucose. UTP + D-Glucose 1-phosphate <=> Diphosphate + UDP-glucose (R00289, EC 2.7.7.9). Catalysed by UTP--glucose-1-phosphate uridylyltransferase: galU (APAC_1870).

GDP-Man biosynthesis, Man => GDP-Man (module M01015, partly present):
1) D-Mannose => D-Mannose 6-phosphate. Reaction R01326. No gene is listed for this step.
2) D-Mannose 6-phosphate <=> D-Mannose 1-phosphate (R01818, EC 5.4.2.8). Catalysed by phosphomannomutase / phosphoglucomutase: APAC_1869, APAC_1996.
3) D-Mannose 1-phosphate <=> GDP-mannose. GTP + D-Mannose 1-phosphate <=> Diphosphate + GDP-mannose (R00885, EC 2.7.7.13). Catalysed by mannose-1-phosphate guanylyltransferase: APAC_0705.

Further reactions:
UDP-glucose => UDP-glucuronate. UDP-glucose + H2O + 2 NAD+ <=> UDP-glucuronate + 2 NADH + 2 H+ (R00286, EC 1.1.1.22). Catalysed by UDPglucose 6-dehydrogenase: APAC_0704.
UDP-N-acetyl-alpha-D-glucosamine <=> UDP-N-acetyl-D-mannosamine (R00420, EC 5.1.3.14). Catalysed by UDP-N-acetylglucosamine 2-epimerase (non-hydrolysing): APAC_0706.
Chitobiose => N-Acetyl-D-glucosamine. Chitobiose + H2O <=> 2 N-Acetyl-D-glucosamine (R00022, EC 3.2.1.52). Catalysed by beta-N-acetylhexosaminidase: APAC_0845.
alpha-D-Glucose 6-phosphate <=> beta-D-Fructose 6-phosphate (R02740, EC 5.3.1.9). Catalysed by glucose-6-phosphate isomerase: pgi (APAC_1871).
alpha-D-Glucose 6-phosphate <=> D-Fructose 6-phosphate (R13199, EC 5.3.1.9). Catalysed by glucose-6-phosphate isomerase: pgi.
D-Glucose 1-phosphate => dTDP-glucose. dTTP + D-Glucose 1-phosphate <=> Diphosphate + dTDP-glucose (R02328, EC 2.7.7.24). Catalysed by glucose-1-phosphate thymidylyltransferase: APAC_1743.

Compounds on the reference map, across all species:
UDP-glucose; D-Glucose; UDP-N-acetyl-alpha-D-glucosamine; UDP-alpha-D-galactose; D-Fructose 6-phosphate; D-Fructose; GDP-mannose; D-Glucose 1-phosphate; CMP-N-acetylneuraminate; N-Acetyl-D-glucosamine; D-Mannose; UDP-glucuronate; D-Xylose; UDP-D-xylose; D-Glucuronate; UDP-N-acetyl-D-galactosamine; D-Arabinose; L-Arabinose; alpha-D-Glucose; N-Acetylneuraminate; D-Mannose 6-phosphate; GDP-L-fucose; D-Glucosamine; D-Galacturonate; D-Glucosamine 6-phosphate; N-Acetyl-D-glucosamine 6-phosphate; GDP-glucose; alpha-D-Galactose 1-phosphate; Chitin; ADP-glucose; CDP-glucose; UDP-D-galacturonate; D-Mannose 1-phosphate; N-Acetyl-D-mannosamine; alpha-D-Glucose 6-phosphate; Pectin; Chitosan; UDP-L-arabinose; GDP-D-mannuronate; alpha-D-Galactose; Ferricytochrome b5; Ferrocytochrome b5; L-Fucose; UDP-N-acetylmuramate; N-Acetyl-D-galactosamine; UDP-N-acetyl-D-mannosamine; CDP-4-dehydro-6-deoxy-D-glucose; GDP-4-dehydro-6-deoxy-D-mannose; UDP-apiose; Chitobiose; CDP-abequose; UDP-L-rhamnose; GDP-L-galactose; 1,4-beta-D-Xylan; Arabinan; N-Acetylmuramate; GDP-6-deoxy-D-talose; L-Fucose 1-phosphate; GDP-6-deoxy-D-mannose; N-Glycoloyl-neuraminate; CDP-3,6-dideoxy-D-glucose; CDP-3,6-dideoxy-D-mannose; CMP-N-glycoloylneuraminate; UDP-alpha-D-galactofuranose; beta-L-Arabinose 1-phosphate; 1-Phospho-alpha-D-galacturonate; UDP-4-dehydro-6-deoxy-D-glucose; N-Acetyl-D-mannosamine 6-phosphate; CDP-4-dehydro-3,6-dideoxy-D-glucose; N-Acetyl-alpha-D-glucosamine 1-phosphate; UDP-N-acetyl-2-amino-2-deoxy-D-glucuronate; UDP-2-acetamido-4-dehydro-2,6-dideoxyglucose; UDP-2-acetamido-4-amino-2,4,6-trideoxy-alpha-D-glucose; UDP-N-acetyl-3-(1-carboxyvinyl)-D-glucosamine; D-Glucuronate 1-phosphate; D-Glucosaminide; alpha-D-Glucosamine 1-phosphate; UDP-N-acetyl-D-mannosaminouronate; N-Acetylneuraminate 9-phosphate; D-Galactosamine 6-phosphate; UDP-6-sulfoquinovose; UDP-N-acetyl-D-galactosaminuronic acid; GDP-L-gulose; UDP-L-Ara4N; UDP-L-Ara4FN; UDP-L-Ara4O; Undecaprenyl phosphate alpha-L-Ara4FN; Undecaprenyl phosphate alpha-L-Ara4N; alpha-D-Arabinopyranose 1-phosphate; N-Acetylmuramic acid 6-phosphate; GDP-D-arabinopyranose; CDP-4-dehydro-3,6-dideoxy-D-glucose epimer; CDP-ascarylose; UDP-4-keto-rhamnose; N-Acetyl-alpha-D-galactosamine 1-phosphate; UDP-L-arabinofuranose; UDP-2,3-diacetamido-2,3-dideoxy-alpha-D-glucuronate; UDP-2,3-diacetamido-2,3-dideoxy-alpha-D-mannuronate; 1,6-Anhydro-N-acetyl-beta-muramate; UDP-2-acetamido-2,6-dideoxy-beta-L-arabino-hexos-4-ulose; UDP-4-amino-4,6-dideoxy-N-acetyl-beta-L-altrosamine; UDP-2,4-bis(acetamido)-2,4,6-trideoxy-beta-L-altropyranose; 2,4-Bis(acetamido)-2,4,6-trideoxy-beta-L-altropyranose; Pseudaminic acid; CMP-pseudaminic acid; UDP-N,N'-diacetylbacillosamine; UDP-2-acetamido-3-amino-2,3-dideoxy-alpha-D-glucuronate; UDP-2-acetamido-2-deoxy-alpha-D-ribo-hex-3-uluronate; N,N'-Diacetyllegionaminate; CMP-N,N'-diacetyllegionaminate; 2,4-Diacetamido-2,4,6-trideoxy-D-mannopyranose; GDP-4-amino-4,6-dideoxy-alpha-D-mannose; GDP-4-acetamido-4,6-dideoxy-alpha-D-mannose; 3-Deoxy-D-glycero-D-galacto-non-2-ulopyranosonate; N-Acetylmuramic acid alpha-1-phosphate; 3-Deoxy-D-glycero-D-galacto-non-2-ulopyranosonate 9-phosphate; CMP-3-deoxy-D-glycero-D-galacto-non-2-ulopyranosonate; alpha-D-Galactosamine 1-phosphate

Modules complete in this genome:
UDP-GlcNAc biosynthesis, prokaryotes, Fru-6P => UDP-GlcNAc (M00909)
UDP-MurNAc biosynthesis, Fru-6P => UDP-MurNAc (M00995)

Related pathways:
Glycolysis / Gluconeogenesis; Pentose and glucuronate interconversions; Fructose and mannose metabolism; Galactose metabolism; Starch and sucrose metabolism; Polyketide sugar unit biosynthesis; Acarbose and validamycin biosynthesis; Lipopolysaccharide biosynthesis; Peptidoglycan biosynthesis
